UMP biosynthesis via salvage pathway in Flavobacterium commune

Class: Pyrimidine metabolism. Proteins placed by automatic annotation (unreviewed entries).

Sub-pathway: UMP from uridine
Step 1 of 1: uridine/cytidine kinase (EC 2.7.1.48). Genes: BIW12_11105 (A0A1D9PBG7)
  cytidine + ATP = CMP + ADP + H(+) [RHEA:24674]
  uridine + ATP = UMP + ADP + H(+) [RHEA:16825]
